Pathway: Biotin metabolism - Bartonella elizabethae
KEGG pathway bez00780
Organism: Bartonella elizabethae (Prokaryotes > Bacteria > Alphaproteobacteria > Bartonella)
Projected from a reference pathway through KEGG orthologs, so not all of it need apply to this organism.
Class: Metabolism > Metabolism of cofactors and vitamins

Biotin (vitamin H or vitamin B7) is the essential cofactor of biotin-dependent carboxylases, such as pyruvate carboxylase and acetyl-CoA carboxylase. Mammals cannot synthesize biotin, while in bacteria, fungi, and plants it is synthesized from pimelate thioester through different pathways. In E. coli and many organisms, pimelate thioester is derived from malonyl-ACP. The pathway starts with the methylation to malonyl-ACP methyl ester, followed by the fatty acid chain elongation cycle to form pimeloyl-ACP methyl ester, which is then demethylated to form pimeloyl-ACP. Pimeloyl-ACP is converted to biotin through the final four steps in the biotin bicyclic ring assembly, which are conserved among biotin-producing organisms. In B. subtilis, biotin is derived from pimeloyl-ACP formed by oxidative cleavage of long-chain acyl-ACPs. Some bacteria synthesize biotin from pimeloyl-CoA derived from pimelate. Biotin is covalently attached to biotin-dependent carboxylase by biotin protein ligase, also known as holocarboxylase synthase in mammals, to form an active holocarboxylase. After degradation of the biotinylated carboxylase into biocytin, it is further degraded by biotinidase to release free biotin, which is recycled in holocarboxylase synthesis. Biotin is catabolized by beta-oxidation of the valeric acid side chain or oxidation of sulfur in the heterocyclic ring.

## Pimeloyl-ACP biosynthesis, BioC-BioH pathway, malonyl-ACP => pimeloyl-ACP (module M00572, partly present)
1. Malonyl-[acyl-carrier protein] => Malonyl-[acp] methyl ester. Reaction R09543. No gene is listed for this step.
2. Malonyl-[acp] methyl ester => 3-Ketoglutaryl-[acp] methyl ester. Malonyl-[acp] methyl ester + Malonyl-[acyl-carrier protein] <=> 3-Ketoglutaryl-[acp] methyl ester + CO2 + Acyl-carrier protein (R10115, EC 2.3.1.179, 2.3.1.41). Catalysed by 3-oxoacyl-[acyl-carrier-protein] synthase I: fabB (NCTC12898_00012); 3-oxoacyl-[acyl-carrier-protein] synthase II: fabF_2 (NCTC12898_00635), fabF_3 (NCTC12898_00636), fabF_1 (NCTC12898_00472).
3. 3-Ketoglutaryl-[acp] methyl ester => 3-Hydroxyglutaryl-[acp] methyl ester. 3-Ketoglutaryl-[acp] methyl ester + NADPH + H+ <=> 3-Hydroxyglutaryl-[acp] methyl ester + NADP+ (R10116, EC 1.1.1.100). Catalysed by 3-oxoacyl-[acyl-carrier protein] reductase: fabG (NCTC12898_00470).
4. 3-Hydroxyglutaryl-[acp] methyl ester => Enoylglutaryl-[acp] methyl ester. 3-Hydroxyglutaryl-[acp] methyl ester <=> Enoylglutaryl-[acp] methyl ester + H2O (R10117, EC 4.2.1.59). Catalysed by 3-hydroxyacyl-[acyl-carrier-protein] dehydratase: fabZ (NCTC12898_00802).
5. Enoylglutaryl-[acp] methyl ester => Glutaryl-[acp] methyl ester. Enoylglutaryl-[acp] methyl ester + NADPH + H+ <=> Glutaryl-[acp] methyl ester + NADP+ (R10118, EC 1.3.1.10). Catalysed by enoyl-[acyl-carrier protein] reductase I: fabI_2 (NCTC12898_00283), fabI_1 (NCTC12898_00011).
6. Glutaryl-[acp] methyl ester => 3-Ketopimeloyl-[acp] methyl ester. Glutaryl-[acp] methyl ester + Malonyl-[acyl-carrier protein] <=> 3-Ketopimeloyl-[acp] methyl ester + CO2 + Acyl-carrier protein (R10119, EC 2.3.1.179, 2.3.1.41). Catalysed by 3-oxoacyl-[acyl-carrier-protein] synthase I: fabB; 3-oxoacyl-[acyl-carrier-protein] synthase II: fabF_2, fabF_3, fabF_1.
7. 3-Ketopimeloyl-[acp] methyl ester => 3-Hydroxypimeloyl-[acp] methyl ester. 3-Ketopimeloyl-[acp] methyl ester + NADPH + H+ <=> 3-Hydroxypimeloyl-[acp] methyl ester + NADP+ (R10120, EC 1.1.1.100). Catalysed by 3-oxoacyl-[acyl-carrier protein] reductase: fabG.
8. 3-Hydroxypimeloyl-[acp] methyl ester => Enoylpimeloyl-[acp] methyl ester. 3-Hydroxypimeloyl-[acp] methyl ester <=> Enoylpimeloyl-[acp] methyl ester + H2O (R10121, EC 4.2.1.59). Catalysed by 3-hydroxyacyl-[acyl-carrier-protein] dehydratase: fabZ.
9. Enoylpimeloyl-[acp] methyl ester => Pimeloyl-[acyl-carrier protein] methyl ester. Enoylpimeloyl-[acp] methyl ester + NADPH + H+ <=> Pimeloyl-[acyl-carrier protein] methyl ester + NADP+ (R10122, EC 1.3.1.10). Catalysed by enoyl-[acyl-carrier protein] reductase I: fabI_2, fabI_1.
10. Pimeloyl-[acyl-carrier protein] methyl ester => Pimeloyl-[acyl-carrier protein]. Reaction R09725. No gene is listed for this step.

## Further reactions
- Biotin => Biotinyl-5'-AMP. ATP + Biotin <=> Diphosphate + Biotinyl-5'-AMP (R01074, EC 6.3.4.15). Catalysed by BirA family transcriptional regulator, biotin operon repressor / biotin---[acetyl-CoA-carboxylase] ligase: birA (NCTC12898_00755).
- Biotinyl-5'-AMP => Holo-[carboxylase]. Biotinyl-5'-AMP + Apo-[carboxylase] <=> AMP + Holo-[carboxylase] (R05145, EC 6.3.4.15). Catalysed by BirA family transcriptional regulator, biotin operon repressor / biotin---[acetyl-CoA-carboxylase] ligase: birA.
